One subsystem of AGORA2 Burkholderia cenocepacia MC0 3, a genome-scale metabolic model of Burkholderia cenocepacia MC0 3, version 2.01: 24 reactions and 94 genes.

1. 3, 4-Dihydroxyphenylethyleneglycol:NAD+ Oxidoreductase, EC 1.1.1.1
   3,4-Dihydroxymandelaldehyde + H+ + NADH <=> 3,4-Dihydroxyphenylethyleneglycol + NAD+  (cytosol)
   Genes: WP_012339796.1 or WP_012339312.1 or WP_011547847.1 or BCENMC03_RS29365 or WP_012339328.1 or BCENMC03_RS17795 or WP_006476393.1 or WP_012336665.1 or WP_012338808.1 or WP_012338281.1 or BCENMC03_RS15795 or WP_012340016.1 or BCENMC03_RS20095 or WP_012337334.1 or BCENMC03_RS34350 or BCENMC03_RS34695 or WP_011546997.1 or WP_012337414.1 or WP_012338451.1 or BCENMC03_RS20610 or WP_011546140.1

2. 3-Hydroxyphenylacetate,NADH:oxygen oxidoreductase (3-hydroxylating), EC 1.14.13.3
   3-Hydroxyphenylacetate + H+ + NADH + O2 => (3,4-dihydroxyphenyl)acetate + H2O + NAD+  (cytosol)
   Genes: WP_012338574.1 or BCENMC03_RS19295

3. 3,4-dihydroxyphenylacetate 2,3-dioxygenase, EC 1.13.11.15
   (3,4-dihydroxyphenyl)acetate + O2 => 5-Carboxymethyl-2-hydroxymuconate semialdehyde + H+  (cytosol)
   Genes: (BCENMC03_RS16620 or WP_012338285.1) or (BCENMC03_RS16620 or WP_012338285.1)

4. 4 carboxy 2 hydroxymuconate 6 semialdehyde dehydrogenase, EC 1.1.1.312
   5-Carboxymethyl-2-hydroxymuconate semialdehyde + H2O + NAD+ => 5-Carboxymethyl-2-hydroxymuconate + 2 H+ + NADH  (cytosol)
   Genes: WP_012338286.1 or BCENMC03_RS16625

5. 5 carboxymethyl 2 hydroxymuconate delta isomerase, EC 5.3.3.10
   5-Carboxymethyl-2-hydroxymuconate <=> 5-Carboxy-2-oxohept-3-enedioate  (cytosol)
   Genes: BCENMC03_RS16615

6. 5 carboxy 2 oxohept 3 enedioate decarboxylation, EC 4.1.1.68
   5-Carboxy-2-oxohept-3-enedioate + H+ => 2-Hydroxyhepta-2-4-dienedioate + CO2  (cytosol)
   Genes: BCENMC03_RS16630 or BCENMC03_RS16635

7. 2-hydroxyhepta-2,4-diene-1,7-dioate isomerase, EC 4.1.1.68
   2-Hydroxyhepta-2-4-dienedioate <=> 2-Oxohept-3-ene-1,7-dioate  (cytosol)
   Genes: BCENMC03_RS16630 or BCENMC03_RS16635 or WP_012338288.1 or WP_012338287.1

8. 2-oxo-hept-3-ene-1,7-dioate hydratase, EC 4.2.1.-
   2-Oxohept-3-ene-1,7-dioate + H2O => 2,4-Dihydroxyhept-2-enedioate  (cytosol)
   Genes: BCENMC03_RS16610 or hpaH [WP_006479168.1]

9. 2,4-dihydroxyhept-2-ene-1,7-dioic acid aldolase, EC 4.1.2.52
   2,4-Dihydroxyhept-2-enedioate => Pyruvate + Succinic semialdehyde  (cytosol)
   Genes: WP_012338284.1 or BCENMC03_RS16605

10. 4- (2-Aminoethyl)-1, 2-Benzenediol:Oxygen Oxidoreductase (Deaminating) (Flavin-Containing), EC 1.4.3.21, 1.4.3.4, 1.4.9.2, 1.4.99.4
   Dopamine + H2O + O2 => 3,4-Dihydroxyphenylacetaldehyde + Hydrogen peroxide + Ammonium  (cytosol)
   Genes: BCENMC03_RS21960

11. 4-hydroxyphenylacetate,nadh[c]:oxygen oxidoreductase (3-hydroxylating), EC 1.14.13.3
   4-hydroxyphenylacetate + H+ + NADH + O2 => (3,4-dihydroxyphenyl)acetate + H2O + NAD+  (cytosol)
   Genes: WP_012338574.1 or BCENMC03_RS19295

12. Gentisate:oxygen 1,2-oxidoreductase (decyclizing)
   2,5-dihydroxybenzoate + O2 <=> H+ + Maleylpyruvate  (cytosol)
   Genes: WP_012338328.1 or BCENMC03_RS17070

13. Arogenate dehydrogenase (NAD+), EC 1.3.1.43
   L-Arogenate + NAD+ <=> CO2 + NADH + L-tyrosine  (cytosol)
   Genes: 406425.4.1033_23_6.peg or 406425.4.1034_23_6.peg

14. Tyrosine Transaminase, EC 2.6.1.1, 2.6.1.5, 2.6.1.57, 2.6.1.9
   2-Oxoglutarate + L-tyrosine <=> 3-(4-hydroxyphenyl)pyruvate + L-glutamate  (cytosol)
   Genes: 406425.4.131_21.peg or 406425.4.1519_21.peg or 406425.4.2331_21.peg or 406425.4.2922_20.peg or 406425.4.3320_21.peg or 406425.4.418_20.peg or 406425.4.4397_21.peg or 406425.4.4503_21.peg or 406425.4.4526_21.peg or 406425.4.4630_21.peg or 406425.4.5319_21.peg or 406425.4.6316_21.peg or 406425.4.6488_21.peg or 406425.4.6695_21.peg or 406425.4.7095_21.peg or 406425.4.7120_21.peg or 406425.4.940_21.peg

15. 4-Hydroxyphenylpyruvate:Oxygen Oxidoreductase, EC 1.13.11.27
   3-(4-hydroxyphenyl)pyruvate + O2 => CO2 + homogentisate  (cytosol)
   Genes: (WP_012339374.1 or BCENMC03_RS24915 or BCENMC03_RS01535 or hppD [WP_006477405.1] or BCENMC03_RS29835 or WP_012340031.1 or WP_012340026.1) or (WP_012339374.1 or BCENMC03_RS24915 or BCENMC03_RS01535 or hppD [WP_006477405.1] or BCENMC03_RS29835 or WP_012340031.1 or WP_012340026.1)

16. Homogentisate:Oxygen 1, 2-Oxidoreductase (Decyclizing), EC 1.13.11.5
   homogentisate + O2 => 4-maleylacetoacetate + H+  (cytosol)
   Genes: WP_012327989.1 or BCENMC03_RS04000

17. Methylamine Oxidase, EC 1.4.3.6
   H2O + methylammonium + O2 => formaldehyde + Hydrogen peroxide + Ammonium  (cytosol)
   Genes: BCENMC03_RS21960

18. Methylamine:(acceptor) oxidoreductase (deaminating)
   Oxidized ferredoxin + H2O + methylammonium => formaldehyde + Reduced ferredoxin + Ammonium  (cytosol)
   Genes: BCENMC03_RS26190 or (BCENMC03_RS26210 or BCENMC03_RS26205)

19. prephenate dehydrogenase, EC 1.3.1.12
   NAD+ + Prephenate => 3-(4-hydroxyphenyl)pyruvate + CO2 + NADH  (cytosol)
   Genes: 406425.4.1033_23_6.peg or 406425.4.1034_23_6.peg

20. PrephenateNADP+ oxidoreductase(decarboxylating), EC 1.3.1.13
   NADP+ + Prephenate => 3-(4-hydroxyphenyl)pyruvate + CO2 + NADPH  (cytosol)
   Genes: BCENMC03_RS05115 or WP_012328121.1

21. ATP:[protein]-L-tyrosine O-phosphotransferase (receptor-type)
   ATP + H+ + Protein tyrosine <=> Protein Tyrosine Phosphate + ADP  (cytosol)
   Genes: BCENMC03_RS32200 or WP_012337526.1 or WP_012339409.1 or WP_012339986.1 or WP_011694677.1 or WP_012339886.1 or WP_012338668.1 or WP_034175336.1 or WP_041492291.1 or WP_012336652.1 or WP_012329170.1 or WP_050780515.1 or WP_012329403.1 or WP_012339157.1 or WP_012339709.1 or WP_006476434.1 or WP_011548139.1 or WP_012328260.1

22. Catechol O-Methyltransferase, EC 2.1.1.6
   S-Adenosyl-L-methionine + Tyramine => N-methyltyraminium + S-Adenosyl-L-homocysteine + H+  (cytosol)
   Genes: BCENMC03_RS08365

23. Tyramine:Oxygen Oxidoreductase (Deaminating) (Flavin-Containing) (Cytosol), EC 1.4.3.21, 1.4.3.4, 1.4.9.2, 1.4.99.4
   H2O + O2 + Tyramine => (4-hydroxyphenyl)acetaldehyde + Hydrogen peroxide + Ammonium  (cytosol)
   Genes: BCENMC03_RS21960

24. Aldehyde Oxidase Tyrosine Metabolism, EC 1.2.3.1
   2,5-dihydroxybenzoate + Hydrogen peroxide + H+ <=> Gentisate aldehyde + H2O + O2  (cytosol)
   Genes: WP_012339699.1 or WP_012339953.1 or WP_011549038.1

Subsystem: Tyrosine metabolism